Lysine metabolism in Dokdonella koreensis DS 123
Subsystem of EMBL GEMs Dokdonella koreensis DS 123, a genome-scale metabolic model of Dokdonella koreensis DS 123. It holds 16 reactions and 8 genes.
The model file names no subsystems; reactions are grouped by the subsystem or pathway that their identifiers have in BiGG, VMH, KEGG or MetaCyc, so a group may be only a fragment of its pathway.

1. Lysine oxygenase (LYSMO), EC 1.13.12.2
   L-Lysine + O2 -> CO2 + H+ + H2O + 5-Aminopentanamide  (cytosol)

2. APENTAMAH, EC 3.5.1.30
   H2O + 5-Aminopentanamide -> 5-Aminopentanoate + Ammonia  (cytosol)
   Genes: WP_067645751.1

3. 5-aminopentanoate:2-oxoglutarate aminotransferase (APTNAT), EC 2.6.1.48
   2-Oxoglutarate + 5-Aminopentanoate <-> L-Glutamate + 5-Oxopentanoate  (cytosol)

4. 2 aminoadipate transaminase (AATA), EC 2.6.1.39
   L-Glutamate + 2 Oxoadipate <-> 2-Oxoglutarate + L 2 Aminoadipate  (cytosol)

5. D Lysine2 oxoglutarate aminotransferase (DLYSOXGAT)
   2-Oxoglutarate + D-Lysine <-> D-Glutamate + 6-Amino-2-oxohexanoate  (cytosol)

6. PPD2CSPp spontaneous cyclization reaction (AOXHEXCYCL)
   6-Amino-2-oxohexanoate <-> H2O + Delta1-Piperideine-2-carboxylate  (cytosol)

7. L PipecolateNADP 2 oxidoreductase (1PPDCRc), EC 1.5.1.21
   H+ + NADPH + Delta1-Piperideine-2-carboxylate -> NADP+ + L-Pipecolate  (cytosol)

8. L Pipecolateoxygen 1 6 oxidoreductase (LPCOXc), EC 1.5.3.7
   O2 + L-Pipecolate -> H+ + Hydrogen peroxide + 2,3,4,5-Tetrahydropyridine-2-carboxylate  (cytosol)

9. AAPSAS (AADSACYCL), EC 1.2.1.31, 1.4.1.18
   H+ + H2O + 2,3,4,5-Tetrahydropyridine-2-carboxylate <-> L 2 Aminoadipate 6 semialdehyde  (cytosol)

10. L-aminoadipate-semialdehyde dehydrogenase (NADH) (AASAD3), EC 1.2.1.31
   H2O + NAD+ + L 2 Aminoadipate 6 semialdehyde -> 2 H+ + NADH + L 2 Aminoadipate  (cytosol)
   Genes: WP_067643917.1

11. Glutarate-semialdehyde:NAD+ oxidoreductase (OXPTNDH), EC 1.2.1.20
   H2O + NAD+ + 5-Oxopentanoate -> 2 H+ + NADH + Glutarate  (cytosol)
   Genes: WP_067645854.1 or WP_067649632.1

12. Glutaryl-CoA synthetase (GLCOAS), EC 6.2.1.6
   ATP + CoA + Glutarate -> ADP + Phosphate + Glutaryl-CoA  (cytosol)
   Genes: WP_067646954.1

13. Glutaryl-CoA dehydrogenase (citosol) (GLUTCOADHc), EC 1.3.99.7
   FAD + H+ + Glutaryl-CoA -> Crotonoyl-CoA + CO2 + FADH2  (cytosol)
   Genes: WP_067649782.1

14. Lysine racemase (LYSRC), EC 5.1.1.9
   L-Lysine <-> D-Lysine  (cytosol)

15. 2 Oxoadipatelipoamde 2 oxidoreductase decarboxylating and acceptor succinylating (OXOADLR), EC 1.2.4.2
   H+ + 2 Oxoadipate + Lipoamide -> CO2 + S-Glutaryldihydrolipoamide  (cytosol)
   Genes: WP_067649524.1

16. Glutaryl CoAdihydrolipoamide S succinyltransferase (GLCOASYNT), EC 2.3.1.61
   CoA + S-Glutaryldihydrolipoamide -> Dihydrolipoamide + Glutaryl-CoA  (cytosol)
   Genes: WP_067649521.1

Genes: WP_067643917.1, WP_067645751.1, WP_067646954.1, WP_067649521.1, WP_067649782.1, WP_067649524.1, WP_067645854.1, WP_067649632.1